MapMan bin: Coenzyme metabolism > chlorophyll metabolism > chlorophyll catabolism > chlorophyll b reductase complex > component NOL
Species: Schrenkiella parvula
Database: MapMan bin assignment (PLAZA 5.0)
Identifier: 7.13.2.4.2
Parent bin: Coenzyme metabolism > chlorophyll metabolism > chlorophyll catabolism > chlorophyll b reductase complex

Genes assigned to this bin (1):
- Sp6g37910
